Dopamine biosynthesis in Lepidothrix coronata

Class: Catecholamine biosynthesis. Proteins placed by automatic annotation (unreviewed entries).

Other members. Genes: TH (A0A6J0H4L2)
